Reactions with no subsystem in Saccharomyces cerevisiae S288C (part 8 of 12)
Subsystem of mitoYeastGEM (mitoYeast-GEM), a genome-scale metabolic model of Saccharomyces cerevisiae S288C. It holds 1947 reactions and 437 genes.

- hexacosanoyl-CoA [cytoplasm] ⇌ hexacosanoyl-CoA [endoplasmic reticulum membrane]. hexacosanoyl-CoA transport, cytoplasm-ER membrane, no gene assigned. MetaNetX MNXR124347.
- CoA + ATP + cerotic acid ⇌ hexacosanoyl-CoA + AMP + diphosphate in the endoplasmic reticulum membrane. fatty-acid--CoA ligase (cerotic acid), ER membrane, encoded by FAT1 [YBR041W]. MetaNetX MNXR128076.
- hexacosanoyl-CoA [lipid particle] ⇌ hexacosanoyl-CoA [cytoplasm]. hexacosanoyl-CoA transport, lipid particle-cytoplasm, no gene assigned. MetaNetX MNXR124347.
- 1-phosphatidyl-1D-myo-inositol 4,5-bisphosphate (1-16:0, 2-16:1) [cell envelope] ⇌ 1-phosphatidyl-1D-myo-inositol 4,5-bisphosphate (1-16:0, 2-16:1) [cytoplasm]. 1-phosphatidyl-1D-myo-inositol 4,5-bisphosphate (1-16:0, 2-16:1) transport, cell envelope-cytoplasm, no gene assigned.
- 1-phosphatidyl-1D-myo-inositol 4,5-bisphosphate (1-16:0, 2-16:1) [nucleus] ⇌ 1-phosphatidyl-1D-myo-inositol 4,5-bisphosphate (1-16:0, 2-16:1) [cytoplasm]. 1-phosphatidyl-1D-myo-inositol 4,5-bisphosphate (1-16:0, 2-16:1) transport, nucleus-cytoplasm, no gene assigned.
- 1-phosphatidyl-1D-myo-inositol 4,5-bisphosphate (1-16:1, 2-16:1) [cell envelope] ⇌ 1-phosphatidyl-1D-myo-inositol 4,5-bisphosphate (1-16:1, 2-16:1) [cytoplasm]. 1-phosphatidyl-1D-myo-inositol 4,5-bisphosphate (1-16:1, 2-16:1) transport, cell envelope-cytoplasm, no gene assigned.
- 1-phosphatidyl-1D-myo-inositol 4,5-bisphosphate (1-16:1, 2-16:1) [nucleus] ⇌ 1-phosphatidyl-1D-myo-inositol 4,5-bisphosphate (1-16:1, 2-16:1) [cytoplasm]. 1-phosphatidyl-1D-myo-inositol 4,5-bisphosphate (1-16:1, 2-16:1) transport, nucleus-cytoplasm, no gene assigned.
- 1-phosphatidyl-1D-myo-inositol 4,5-bisphosphate (1-18:0, 2-16:1) [cell envelope] ⇌ 1-phosphatidyl-1D-myo-inositol 4,5-bisphosphate (1-18:0, 2-16:1) [cytoplasm]. 1-phosphatidyl-1D-myo-inositol 4,5-bisphosphate (1-18:0, 2-16:1) transport, cell envelope-cytoplasm, no gene assigned.
- 1-phosphatidyl-1D-myo-inositol 4,5-bisphosphate (1-18:0, 2-16:1) [nucleus] ⇌ 1-phosphatidyl-1D-myo-inositol 4,5-bisphosphate (1-18:0, 2-16:1) [cytoplasm]. 1-phosphatidyl-1D-myo-inositol 4,5-bisphosphate (1-18:0, 2-16:1) transport, nucleus-cytoplasm, no gene assigned.
- 1-phosphatidyl-1D-myo-inositol 4,5-bisphosphate (1-18:1, 2-16:1) [cell envelope] ⇌ 1-phosphatidyl-1D-myo-inositol 4,5-bisphosphate (1-18:1, 2-16:1) [cytoplasm]. 1-phosphatidyl-1D-myo-inositol 4,5-bisphosphate (1-18:1, 2-16:1) transport, cell envelope-cytoplasm, no gene assigned.
- 1-phosphatidyl-1D-myo-inositol 4,5-bisphosphate (1-18:1, 2-16:1) [nucleus] ⇌ 1-phosphatidyl-1D-myo-inositol 4,5-bisphosphate (1-18:1, 2-16:1) [cytoplasm]. 1-phosphatidyl-1D-myo-inositol 4,5-bisphosphate (1-18:1, 2-16:1) transport, nucleus-cytoplasm, no gene assigned.
- 1-phosphatidyl-1D-myo-inositol 4,5-bisphosphate (1-16:0, 2-18:1) [cell envelope] ⇌ 1-phosphatidyl-1D-myo-inositol 4,5-bisphosphate (1-16:0, 2-18:1) [cytoplasm]. 1-phosphatidyl-1D-myo-inositol 4,5-bisphosphate (1-16:0, 2-18:1) transport, cell envelope-cytoplasm, no gene assigned.
- 1-phosphatidyl-1D-myo-inositol 4,5-bisphosphate (1-16:0, 2-18:1) [nucleus] ⇌ 1-phosphatidyl-1D-myo-inositol 4,5-bisphosphate (1-16:0, 2-18:1) [cytoplasm]. 1-phosphatidyl-1D-myo-inositol 4,5-bisphosphate (1-16:0, 2-18:1) transport, nucleus-cytoplasm, no gene assigned.
- 1-phosphatidyl-1D-myo-inositol 4,5-bisphosphate (1-16:1, 2-18:1) [cell envelope] ⇌ 1-phosphatidyl-1D-myo-inositol 4,5-bisphosphate (1-16:1, 2-18:1) [cytoplasm]. 1-phosphatidyl-1D-myo-inositol 4,5-bisphosphate (1-16:1, 2-18:1) transport, cell envelope-cytoplasm, no gene assigned.
- 1-phosphatidyl-1D-myo-inositol 4,5-bisphosphate (1-16:1, 2-18:1) [nucleus] ⇌ 1-phosphatidyl-1D-myo-inositol 4,5-bisphosphate (1-16:1, 2-18:1) [cytoplasm]. 1-phosphatidyl-1D-myo-inositol 4,5-bisphosphate (1-16:1, 2-18:1) transport, nucleus-cytoplasm, no gene assigned.
- 1-phosphatidyl-1D-myo-inositol 4,5-bisphosphate (1-18:0, 2-18:1) [cell envelope] ⇌ 1-phosphatidyl-1D-myo-inositol 4,5-bisphosphate (1-18:0, 2-18:1) [cytoplasm]. 1-phosphatidyl-1D-myo-inositol 4,5-bisphosphate (1-18:0, 2-18:1) transport, cell envelope-cytoplasm, no gene assigned.
- 1-phosphatidyl-1D-myo-inositol 4,5-bisphosphate (1-18:0, 2-18:1) [nucleus] ⇌ 1-phosphatidyl-1D-myo-inositol 4,5-bisphosphate (1-18:0, 2-18:1) [cytoplasm]. 1-phosphatidyl-1D-myo-inositol 4,5-bisphosphate (1-18:0, 2-18:1) transport, nucleus-cytoplasm, no gene assigned.
- 1-phosphatidyl-1D-myo-inositol 4,5-bisphosphate (1-18:1, 2-18:1) [cell envelope] ⇌ 1-phosphatidyl-1D-myo-inositol 4,5-bisphosphate (1-18:1, 2-18:1) [cytoplasm]. 1-phosphatidyl-1D-myo-inositol 4,5-bisphosphate (1-18:1, 2-18:1) transport, cell envelope-cytoplasm, no gene assigned.
- 1-phosphatidyl-1D-myo-inositol 4,5-bisphosphate (1-18:1, 2-18:1) [nucleus] ⇌ 1-phosphatidyl-1D-myo-inositol 4,5-bisphosphate (1-18:1, 2-18:1) [cytoplasm]. 1-phosphatidyl-1D-myo-inositol 4,5-bisphosphate (1-18:1, 2-18:1) transport, nucleus-cytoplasm, no gene assigned.
- 1-phosphatidyl-1D-myo-inositol 4-phosphate (1-16:0, 2-16:1) [cell envelope] ⇌ 1-phosphatidyl-1D-myo-inositol 4-phosphate (1-16:0, 2-16:1) [cytoplasm]. 1-phosphatidyl-1D-myo-inositol 4-phosphate (1-16:0, 2-16:1) transport, cell envelope-cytoplasm, no gene assigned.
- 1-phosphatidyl-1D-myo-inositol 4-phosphate (1-16:1, 2-16:1) [cell envelope] ⇌ 1-phosphatidyl-1D-myo-inositol 4-phosphate (1-16:1, 2-16:1) [cytoplasm]. 1-phosphatidyl-1D-myo-inositol 4-phosphate (1-16:1, 2-16:1) transport, cell envelope-cytoplasm, no gene assigned.
- 1-phosphatidyl-1D-myo-inositol 4-phosphate (1-18:0, 2-16:1) [cell envelope] ⇌ 1-phosphatidyl-1D-myo-inositol 4-phosphate (1-18:0, 2-16:1) [cytoplasm]. 1-phosphatidyl-1D-myo-inositol 4-phosphate (1-18:0, 2-16:1) transport, cell envelope-cytoplasm, no gene assigned.
- 1-phosphatidyl-1D-myo-inositol 4-phosphate (1-18:1, 2-16:1) [cell envelope] ⇌ 1-phosphatidyl-1D-myo-inositol 4-phosphate (1-18:1, 2-16:1) [cytoplasm]. 1-phosphatidyl-1D-myo-inositol 4-phosphate (1-18:1, 2-16:1) transport, cell envelope-cytoplasm, no gene assigned.
- 1-phosphatidyl-1D-myo-inositol 4-phosphate (1-16:0, 2-18:1) [cell envelope] ⇌ 1-phosphatidyl-1D-myo-inositol 4-phosphate (1-16:0, 2-18:1) [cytoplasm]. 1-phosphatidyl-1D-myo-inositol 4-phosphate (1-16:0, 2-18:1) transport, cell envelope-cytoplasm, no gene assigned.
- 1-phosphatidyl-1D-myo-inositol 4-phosphate (1-16:1, 2-18:1) [cell envelope] ⇌ 1-phosphatidyl-1D-myo-inositol 4-phosphate (1-16:1, 2-18:1) [cytoplasm]. 1-phosphatidyl-1D-myo-inositol 4-phosphate (1-16:1, 2-18:1) transport, cell envelope-cytoplasm, no gene assigned.
- 1-phosphatidyl-1D-myo-inositol 4-phosphate (1-18:0, 2-18:1) [cell envelope] ⇌ 1-phosphatidyl-1D-myo-inositol 4-phosphate (1-18:0, 2-18:1) [cytoplasm]. 1-phosphatidyl-1D-myo-inositol 4-phosphate (1-18:0, 2-18:1) transport, cell envelope-cytoplasm, no gene assigned.
- 1-phosphatidyl-1D-myo-inositol 4-phosphate (1-18:1, 2-18:1) [cell envelope] ⇌ 1-phosphatidyl-1D-myo-inositol 4-phosphate (1-18:1, 2-18:1) [cytoplasm]. 1-phosphatidyl-1D-myo-inositol 4-phosphate (1-18:1, 2-18:1) transport, cell envelope-cytoplasm, no gene assigned.
- diglyceride (1-16:0, 2-16:1) [nucleus] ⇌ diglyceride (1-16:0, 2-16:1) [cytoplasm]. diglyceride (1-16:0, 2-16:1) transport, nucleus-cytoplasm, no gene assigned.
- diglyceride (1-16:0, 2-16:1) [cytoplasm] ⇌ diglyceride (1-16:0, 2-16:1) [endoplasmic reticulum membrane]. diglyceride (1-16:0, 2-16:1) transport, cytoplasm-ER membrane, no gene assigned.
- diglyceride (1-16:0, 2-16:1) [endoplasmic reticulum membrane] → 0.568922 diglyceride backbone [endoplasmic reticulum membrane] + 0.256429 C16:0 chain [cytoplasm] + 0.254413 C16:1 chain [cytoplasm]. diglyceride (1-16:0, 2-16:1) [endoplasmic reticulum membrane] SLIME rxn, no gene assigned. NOTES: pseudo-reaction part of the SLIMEr formalism (PR #112); units in mg/gDWh
- diglyceride backbone [endoplasmic reticulum membrane] → diglyceride backbone [cytoplasm]. diglyceride transport, no gene assigned. NOTES: pseudo-reaction part of the SLIMEr formalism (PR #112); units in mg/gDWh
- diglyceride (1-16:0, 2-16:1) [cytoplasm] ⇌ diglyceride (1-16:0, 2-16:1) [lipid particle]. diglyceride (1-16:0, 2-16:1) transport, cytoplasm-lipid particle, no gene assigned.
- diglyceride (1-16:0, 2-16:1) [mitochondrial membrane] ⇌ diglyceride (1-16:0, 2-16:1) [cytoplasm]. diglyceride (1-16:0, 2-16:1) transport, mitochondrial membrane-cytoplasm, no gene assigned.
- diglyceride (1-16:1, 2-16:1) [nucleus] ⇌ diglyceride (1-16:1, 2-16:1) [cytoplasm]. diglyceride (1-16:1, 2-16:1) transport, nucleus-cytoplasm, no gene assigned.
- diglyceride (1-16:1, 2-16:1) [cytoplasm] ⇌ diglyceride (1-16:1, 2-16:1) [endoplasmic reticulum membrane]. diglyceride (1-16:1, 2-16:1) transport, cytoplasm-ER membrane, no gene assigned.
- diglyceride (1-16:1, 2-16:1) [endoplasmic reticulum membrane] → 0.56489 diglyceride backbone [endoplasmic reticulum membrane] + 0.508826 C16:1 chain [cytoplasm]. diglyceride (1-16:1, 2-16:1) [endoplasmic reticulum membrane] SLIME rxn, no gene assigned. NOTES: pseudo-reaction part of the SLIMEr formalism (PR #112); units in mg/gDWh
- diglyceride (1-16:1, 2-16:1) [cytoplasm] ⇌ diglyceride (1-16:1, 2-16:1) [lipid particle]. diglyceride (1-16:1, 2-16:1) transport, cytoplasm-lipid particle, no gene assigned.
- diglyceride (1-16:1, 2-16:1) [mitochondrial membrane] ⇌ diglyceride (1-16:1, 2-16:1) [cytoplasm]. diglyceride (1-16:1, 2-16:1) transport, mitochondrial membrane-cytoplasm, no gene assigned.
- diglyceride (1-18:0, 2-16:1) [nucleus] ⇌ diglyceride (1-18:0, 2-16:1) [cytoplasm]. diglyceride (1-18:0, 2-16:1) transport, nucleus-cytoplasm, no gene assigned.
- diglyceride (1-18:0, 2-16:1) [cytoplasm] ⇌ diglyceride (1-18:0, 2-16:1) [endoplasmic reticulum membrane]. diglyceride (1-18:0, 2-16:1) transport, cytoplasm-ER membrane, no gene assigned.
- diglyceride (1-18:0, 2-16:1) [endoplasmic reticulum membrane] → 0.59496 diglyceride backbone [endoplasmic reticulum membrane] + 0.254413 C16:1 chain [cytoplasm] + 0.284483 C18:0 chain [cytoplasm]. diglyceride (1-18:0, 2-16:1) [endoplasmic reticulum membrane] SLIME rxn, no gene assigned. NOTES: pseudo-reaction part of the SLIMEr formalism (PR #112); units in mg/gDWh
- diglyceride (1-18:0, 2-16:1) [cytoplasm] ⇌ diglyceride (1-18:0, 2-16:1) [lipid particle]. diglyceride (1-18:0, 2-16:1) transport, cytoplasm-lipid particle, no gene assigned.
- diglyceride (1-18:0, 2-16:1) [mitochondrial membrane] ⇌ diglyceride (1-18:0, 2-16:1) [cytoplasm]. diglyceride (1-18:0, 2-16:1) transport, mitochondrial membrane-cytoplasm, no gene assigned.
- diglyceride (1-18:1, 2-16:1) [nucleus] ⇌ diglyceride (1-18:1, 2-16:1) [cytoplasm]. diglyceride (1-18:1, 2-16:1) transport, nucleus-cytoplasm, no gene assigned.
- diglyceride (1-18:1, 2-16:1) [cytoplasm] ⇌ diglyceride (1-18:1, 2-16:1) [endoplasmic reticulum membrane]. diglyceride (1-18:1, 2-16:1) transport, cytoplasm-ER membrane, no gene assigned.
- diglyceride (1-18:1, 2-16:1) [endoplasmic reticulum membrane] → 0.592944 diglyceride backbone [endoplasmic reticulum membrane] + 0.254413 C16:1 chain [cytoplasm] + 0.282467 C18:1 chain [cytoplasm]. diglyceride (1-18:1, 2-16:1) [endoplasmic reticulum membrane] SLIME rxn, no gene assigned. NOTES: pseudo-reaction part of the SLIMEr formalism (PR #112); units in mg/gDWh
- diglyceride (1-18:1, 2-16:1) [cytoplasm] ⇌ diglyceride (1-18:1, 2-16:1) [lipid particle]. diglyceride (1-18:1, 2-16:1) transport, cytoplasm-lipid particle, no gene assigned.
- diglyceride (1-18:1, 2-16:1) [mitochondrial membrane] ⇌ diglyceride (1-18:1, 2-16:1) [cytoplasm]. diglyceride (1-18:1, 2-16:1) transport, mitochondrial membrane-cytoplasm, no gene assigned.
- diglyceride (1-16:0, 2-18:1) [nucleus] ⇌ diglyceride (1-16:0, 2-18:1) [cytoplasm]. diglyceride (1-16:0, 2-18:1) transport, nucleus-cytoplasm, no gene assigned.
- diglyceride (1-16:0, 2-18:1) [cytoplasm] ⇌ diglyceride (1-16:0, 2-18:1) [endoplasmic reticulum membrane]. diglyceride (1-16:0, 2-18:1) transport, cytoplasm-ER membrane, no gene assigned.
- diglyceride (1-16:0, 2-18:1) [endoplasmic reticulum membrane] → 0.59496 diglyceride backbone [endoplasmic reticulum membrane] + 0.256429 C16:0 chain [cytoplasm] + 0.282467 C18:1 chain [cytoplasm]. diglyceride (1-16:0, 2-18:1) [endoplasmic reticulum membrane] SLIME rxn, no gene assigned. NOTES: pseudo-reaction part of the SLIMEr formalism (PR #112); units in mg/gDWh
- diglyceride (1-16:0, 2-18:1) [cytoplasm] ⇌ diglyceride (1-16:0, 2-18:1) [lipid particle]. diglyceride (1-16:0, 2-18:1) transport, cytoplasm-lipid particle, no gene assigned.
- diglyceride (1-16:0, 2-18:1) [mitochondrial membrane] ⇌ diglyceride (1-16:0, 2-18:1) [cytoplasm]. diglyceride (1-16:0, 2-18:1) transport, mitochondrial membrane-cytoplasm, no gene assigned.
- diglyceride (1-16:1, 2-18:1) [nucleus] ⇌ diglyceride (1-16:1, 2-18:1) [cytoplasm]. diglyceride (1-16:1, 2-18:1) transport, nucleus-cytoplasm, no gene assigned.
- diglyceride (1-16:1, 2-18:1) [cytoplasm] ⇌ diglyceride (1-16:1, 2-18:1) [endoplasmic reticulum membrane]. diglyceride (1-16:1, 2-18:1) transport, cytoplasm-ER membrane, no gene assigned.
- diglyceride (1-16:1, 2-18:1) [endoplasmic reticulum membrane] → 0.592944 diglyceride backbone [endoplasmic reticulum membrane] + 0.254413 C16:1 chain [cytoplasm] + 0.282467 C18:1 chain [cytoplasm]. diglyceride (1-16:1, 2-18:1) [endoplasmic reticulum membrane] SLIME rxn, no gene assigned. NOTES: pseudo-reaction part of the SLIMEr formalism (PR #112); units in mg/gDWh
- diglyceride (1-16:1, 2-18:1) [cytoplasm] ⇌ diglyceride (1-16:1, 2-18:1) [lipid particle]. diglyceride (1-16:1, 2-18:1) transport, cytoplasm-lipid particle, no gene assigned.
- diglyceride (1-16:1, 2-18:1) [mitochondrial membrane] ⇌ diglyceride (1-16:1, 2-18:1) [cytoplasm]. diglyceride (1-16:1, 2-18:1) transport, mitochondrial membrane-cytoplasm, no gene assigned.
- diglyceride (1-18:0, 2-18:1) [nucleus] ⇌ diglyceride (1-18:0, 2-18:1) [cytoplasm]. diglyceride (1-18:0, 2-18:1) transport, nucleus-cytoplasm, no gene assigned.
- diglyceride (1-18:0, 2-18:1) [cytoplasm] ⇌ diglyceride (1-18:0, 2-18:1) [endoplasmic reticulum membrane]. diglyceride (1-18:0, 2-18:1) transport, cytoplasm-ER membrane, no gene assigned.
- diglyceride (1-18:0, 2-18:1) [endoplasmic reticulum membrane] → 0.623014 diglyceride backbone [endoplasmic reticulum membrane] + 0.284483 C18:0 chain [cytoplasm] + 0.282467 C18:1 chain [cytoplasm]. diglyceride (1-18:0, 2-18:1) [endoplasmic reticulum membrane] SLIME rxn, no gene assigned. NOTES: pseudo-reaction part of the SLIMEr formalism (PR #112); units in mg/gDWh
- diglyceride (1-18:0, 2-18:1) [cytoplasm] ⇌ diglyceride (1-18:0, 2-18:1) [lipid particle]. diglyceride (1-18:0, 2-18:1) transport, cytoplasm-lipid particle, no gene assigned.
- diglyceride (1-18:1, 2-18:1) [nucleus] ⇌ diglyceride (1-18:1, 2-18:1) [cytoplasm]. diglyceride (1-18:1, 2-18:1) transport, nucleus-cytoplasm, no gene assigned.
- diglyceride (1-18:1, 2-18:1) [cytoplasm] ⇌ diglyceride (1-18:1, 2-18:1) [endoplasmic reticulum membrane]. diglyceride (1-18:1, 2-18:1) transport, cytoplasm-ER membrane, no gene assigned.
- diglyceride (1-18:1, 2-18:1) [endoplasmic reticulum membrane] → 0.620998 diglyceride backbone [endoplasmic reticulum membrane] + 0.564934 C18:1 chain [cytoplasm]. diglyceride (1-18:1, 2-18:1) [endoplasmic reticulum membrane] SLIME rxn, no gene assigned. NOTES: pseudo-reaction part of the SLIMEr formalism (PR #112); units in mg/gDWh
- diglyceride (1-18:1, 2-18:1) [cytoplasm] ⇌ diglyceride (1-18:1, 2-18:1) [lipid particle]. diglyceride (1-18:1, 2-18:1) transport, cytoplasm-lipid particle, no gene assigned.
- H2O [cytoplasm] ⇌ H2O [vacuolar membrane]. H2O transport, cytoplasm-vacuolar membrane, no gene assigned. MetaNetX MNXR98641.
- phosphate [cytoplasm] ⇌ phosphate [vacuolar membrane]. phosphate transport, cytoplasm-vacuolar membrane, no gene assigned. MetaNetX MNXR102871.
- H+ [cytoplasm] ⇌ H+ [vacuolar membrane]. H+ transport, cytoplasm-vacuolar membrane, no gene assigned. MetaNetX MNXR100765.
- ATP [cytoplasm] ⇌ ATP [vacuolar membrane]. ATP transport, cytoplasm-vacuolar membrane, no gene assigned. MetaNetX MNXR96140.
- ADP [cytoplasm] ⇌ ADP [vacuolar membrane]. ADP transport, cytoplasm-vacuolar membrane, no gene assigned. MetaNetX MNXR95484.
- CO2 [cytoplasm] ⇌ CO2 [vacuolar membrane]. carbon dioxide transport, cytoplasm-vacuolar membrane, no gene assigned. MetaNetX MNXR96810.
- 1-phosphatidyl-1D-myo-inositol 3,5-bisphosphate (1-16:0, 2-16:1) [vacuolar membrane] ⇌ 1-phosphatidyl-1D-myo-inositol 3,5-bisphosphate (1-16:0, 2-16:1) [cytoplasm]. 1-phosphatidyl-1D-myo-inositol 3,5-bisphosphate (1-16:0, 2-16:1) transport, vacuolar membrane-cytoplasm, no gene assigned.
- 1-phosphatidyl-1D-myo-inositol 3,5-bisphosphate (1-16:1, 2-16:1) [vacuolar membrane] ⇌ 1-phosphatidyl-1D-myo-inositol 3,5-bisphosphate (1-16:1, 2-16:1) [cytoplasm]. 1-phosphatidyl-1D-myo-inositol 3,5-bisphosphate (1-16:1, 2-16:1) transport, vacuolar membrane-cytoplasm, no gene assigned.
- 1-phosphatidyl-1D-myo-inositol 3,5-bisphosphate (1-18:0, 2-16:1) [vacuolar membrane] ⇌ 1-phosphatidyl-1D-myo-inositol 3,5-bisphosphate (1-18:0, 2-16:1) [cytoplasm]. 1-phosphatidyl-1D-myo-inositol 3,5-bisphosphate (1-18:0, 2-16:1) transport, vacuolar membrane-cytoplasm, no gene assigned.
- 1-phosphatidyl-1D-myo-inositol 3,5-bisphosphate (1-18:1, 2-16:1) [vacuolar membrane] ⇌ 1-phosphatidyl-1D-myo-inositol 3,5-bisphosphate (1-18:1, 2-16:1) [cytoplasm]. 1-phosphatidyl-1D-myo-inositol 3,5-bisphosphate (1-18:1, 2-16:1) transport, vacuolar membrane-cytoplasm, no gene assigned.
- 1-phosphatidyl-1D-myo-inositol 3,5-bisphosphate (1-16:0, 2-18:1) [vacuolar membrane] ⇌ 1-phosphatidyl-1D-myo-inositol 3,5-bisphosphate (1-16:0, 2-18:1) [cytoplasm]. 1-phosphatidyl-1D-myo-inositol 3,5-bisphosphate (1-16:0, 2-18:1) transport, vacuolar membrane-cytoplasm, no gene assigned.
- 1-phosphatidyl-1D-myo-inositol 3,5-bisphosphate (1-16:1, 2-18:1) [vacuolar membrane] ⇌ 1-phosphatidyl-1D-myo-inositol 3,5-bisphosphate (1-16:1, 2-18:1) [cytoplasm]. 1-phosphatidyl-1D-myo-inositol 3,5-bisphosphate (1-16:1, 2-18:1) transport, vacuolar membrane-cytoplasm, no gene assigned.
- 1-phosphatidyl-1D-myo-inositol 3,5-bisphosphate (1-18:0, 2-18:1) [vacuolar membrane] ⇌ 1-phosphatidyl-1D-myo-inositol 3,5-bisphosphate (1-18:0, 2-18:1) [cytoplasm]. 1-phosphatidyl-1D-myo-inositol 3,5-bisphosphate (1-18:0, 2-18:1) transport, vacuolar membrane-cytoplasm, no gene assigned.
- 1-phosphatidyl-1D-myo-inositol 3,5-bisphosphate (1-18:1, 2-18:1) [vacuolar membrane] ⇌ 1-phosphatidyl-1D-myo-inositol 3,5-bisphosphate (1-18:1, 2-18:1) [cytoplasm]. 1-phosphatidyl-1D-myo-inositol 3,5-bisphosphate (1-18:1, 2-18:1) transport, vacuolar membrane-cytoplasm, no gene assigned.
- H2O [cytoplasm] ⇌ H2O [Golgi membrane]. H2O transport, cytoplasm-Golgi membrane, no gene assigned. MetaNetX MNXR98641.
- phosphate [cytoplasm] ⇌ phosphate [Golgi membrane]. phosphate transport, cytoplasm-Golgi membrane, no gene assigned. MetaNetX MNXR102871.
- H+ [cytoplasm] ⇌ H+ [Golgi membrane]. H+ transport, cytoplasm-Golgi membrane, no gene assigned. MetaNetX MNXR100765.
- CO2 [cytoplasm] ⇌ CO2 [Golgi membrane]. carbon dioxide transport, cytoplasm-Golgi membrane, no gene assigned. MetaNetX MNXR96810.
- ATP [cytoplasm] ⇌ ATP [Golgi membrane]. ATP transport, cytoplasm-Golgi membrane, no gene assigned. MetaNetX MNXR96140.
- ADP [cytoplasm] ⇌ ADP [Golgi membrane]. ADP transport, cytoplasm-Golgi membrane, no gene assigned. MetaNetX MNXR95484.
- H2O [cytoplasm] ⇌ H2O [mitochondrial membrane]. H2O transport, cytoplasm-mitochondrial membrane, no gene assigned. MetaNetX MNXR98641.
- CO2 [cytoplasm] ⇌ CO2 [mitochondrial membrane]. carbon dioxide transport, cytoplasm-mitochondrial membrane, no gene assigned. MetaNetX MNXR96810.
- palmitoleoyl-CoA(4-) [cytoplasm] ⇌ palmitoleoyl-CoA(4-) [mitochondrial membrane]. palmitoleoyl-CoA transport, cytoplasm-mitochondrial membrane, no gene assigned.
- 1-acylglycerophosphocholine (16:0) + palmitoleoyl-CoA(4-) → phosphatidylcholine (1-16:0, 2-16:1) + CoA in the mitochondrial membrane. lysoPC acyltransferase (1-16:0, 2-16:1), mitochondrial membrane, encoded by TAZ1 [YPR140W].
- phosphatidylcholine (1-16:0, 2-16:1) [endoplasmic reticulum membrane] ⇌ phosphatidylcholine (1-16:0, 2-16:1) [mitochondrial membrane]. phosphatidylcholine (1-16:0, 2-16:1) transport, ER membrane-mitochondrial membrane, no gene assigned.
- 1-acylglycerophosphocholine (16:1) + palmitoleoyl-CoA(4-) → phosphatidylcholine (1-16:1, 2-16:1) + CoA in the mitochondrial membrane. lysoPC acyltransferase (1-16:1, 2-16:1), mitochondrial membrane, encoded by TAZ1 [YPR140W].
- phosphatidylcholine (1-16:1, 2-16:1) [endoplasmic reticulum membrane] ⇌ phosphatidylcholine (1-16:1, 2-16:1) [mitochondrial membrane]. phosphatidylcholine (1-16:1, 2-16:1) transport, ER membrane-mitochondrial membrane, no gene assigned.
- 1-acylglycerophosphocholine (18:0) + palmitoleoyl-CoA(4-) → phosphatidylcholine (1-18:0, 2-16:1) + CoA in the mitochondrial membrane. lysoPC acyltransferase (1-18:0, 2-16:1), mitochondrial membrane, encoded by TAZ1 [YPR140W].
- phosphatidylcholine (1-18:0, 2-16:1) [endoplasmic reticulum membrane] ⇌ phosphatidylcholine (1-18:0, 2-16:1) [mitochondrial membrane]. phosphatidylcholine (1-18:0, 2-16:1) transport, ER membrane-mitochondrial membrane, no gene assigned.
- 1-acylglycerophosphocholine (18:1) + palmitoleoyl-CoA(4-) → phosphatidylcholine (1-18:1, 2-16:1) + CoA in the mitochondrial membrane. lysoPC acyltransferase (1-18:1, 2-16:1), mitochondrial membrane, encoded by TAZ1 [YPR140W].
- phosphatidylcholine (1-18:1, 2-16:1) [endoplasmic reticulum membrane] ⇌ phosphatidylcholine (1-18:1, 2-16:1) [mitochondrial membrane]. phosphatidylcholine (1-18:1, 2-16:1) transport, ER membrane-mitochondrial membrane, no gene assigned.
- oleoyl-CoA [cytoplasm] ⇌ oleoyl-CoA [mitochondrial membrane]. oleoyl-CoA transport, cytoplasm-mitochondrial membrane, no gene assigned. MetaNetX MNXR128426.
- 1-acylglycerophosphocholine (16:0) + oleoyl-CoA → phosphatidylcholine (1-16:0, 2-18:1) + CoA in the mitochondrial membrane. lysoPC acyltransferase (1-16:0, 2-18:1), mitochondrial membrane, encoded by TAZ1 [YPR140W].
- phosphatidylcholine (1-16:0, 2-18:1) [endoplasmic reticulum membrane] ⇌ phosphatidylcholine (1-16:0, 2-18:1) [mitochondrial membrane]. phosphatidylcholine (1-16:0, 2-18:1) transport, ER membrane-mitochondrial membrane, no gene assigned.
- 1-acylglycerophosphocholine (16:1) + oleoyl-CoA → phosphatidylcholine (1-16:1, 2-18:1) + CoA in the mitochondrial membrane. lysoPC acyltransferase (1-16:1, 2-18:1), mitochondrial membrane, encoded by TAZ1 [YPR140W].
- phosphatidylcholine (1-16:1, 2-18:1) [endoplasmic reticulum membrane] ⇌ phosphatidylcholine (1-16:1, 2-18:1) [mitochondrial membrane]. phosphatidylcholine (1-16:1, 2-18:1) transport, ER membrane-mitochondrial membrane, no gene assigned.
- 1-acylglycerophosphocholine (18:0) + oleoyl-CoA → phosphatidylcholine (1-18:0, 2-18:1) + CoA in the mitochondrial membrane. lysoPC acyltransferase (1-18:0, 2-18:1), mitochondrial membrane, encoded by TAZ1 [YPR140W].
- phosphatidylcholine (1-18:0, 2-18:1) [endoplasmic reticulum membrane] ⇌ phosphatidylcholine (1-18:0, 2-18:1) [mitochondrial membrane]. phosphatidylcholine (1-18:0, 2-18:1) transport, ER membrane-mitochondrial membrane, no gene assigned.
- 1-acylglycerophosphocholine (18:1) + oleoyl-CoA → phosphatidylcholine (1-18:1, 2-18:1) + CoA in the mitochondrial membrane. lysoPC acyltransferase (1-18:1, 2-18:1), mitochondrial membrane, encoded by TAZ1 [YPR140W].
- phosphatidylcholine (1-18:1, 2-18:1) [endoplasmic reticulum membrane] ⇌ phosphatidylcholine (1-18:1, 2-18:1) [mitochondrial membrane]. phosphatidylcholine (1-18:1, 2-18:1) transport, ER membrane-mitochondrial membrane, no gene assigned.
- CoA [mitochondrial membrane] ⇌ CoA [cytoplasm]. coenzyme A transport, mitochondrial membrane-cytoplasm, no gene assigned. MetaNetX MNXR96815.
- triglyceride (1-16:0, 2-16:1, 3-16:0) [endoplasmic reticulum membrane] ⇌ triglyceride (1-16:0, 2-16:1, 3-16:0) [lipid particle]. TAG (1-16:0, 2-16:1, 3-16:0) transport, ER membrane-lipid particle, no gene assigned.
- triglyceride (1-16:0, 2-16:1, 3-16:1) [endoplasmic reticulum membrane] ⇌ triglyceride (1-16:0, 2-16:1, 3-16:1) [lipid particle]. TAG (1-16:0, 2-16:1, 3-16:1) transport, ER membrane-lipid particle, no gene assigned.
- triglyceride (1-16:0, 2-16:1, 3-18:0) [endoplasmic reticulum membrane] ⇌ triglyceride (1-16:0, 2-16:1, 3-18:0) [lipid particle]. TAG (1-16:0, 2-16:1, 3-18:0) transport, ER membrane-lipid particle, no gene assigned.
- triglyceride (1-16:0, 2-16:1, 3-18:1) [endoplasmic reticulum membrane] ⇌ triglyceride (1-16:0, 2-16:1, 3-18:1) [lipid particle]. TAG (1-16:0, 2-16:1, 3-18:1) transport, ER membrane-lipid particle, no gene assigned.
- triglyceride (1-16:1, 2-16:1, 3-16:0) [endoplasmic reticulum membrane] ⇌ triglyceride (1-16:1, 2-16:1, 3-16:0) [lipid particle]. TAG (1-16:1, 2-16:1, 3-16:0) transport, ER membrane-lipid particle, no gene assigned.
- triglyceride (1-16:1, 2-16:1, 3-16:1) [endoplasmic reticulum membrane] ⇌ triglyceride (1-16:1, 2-16:1, 3-16:1) [lipid particle]. TAG (1-16:1, 2-16:1, 3-16:1) transport, ER membrane-lipid particle, no gene assigned.
- triglyceride (1-16:1, 2-16:1, 3-18:0) [endoplasmic reticulum membrane] ⇌ triglyceride (1-16:1, 2-16:1, 3-18:0) [lipid particle]. TAG (1-16:1, 2-16:1, 3-18:0) transport, ER membrane-lipid particle, no gene assigned.
- triglyceride (1-16:1, 2-16:1, 3-18:1) [endoplasmic reticulum membrane] ⇌ triglyceride (1-16:1, 2-16:1, 3-18:1) [lipid particle]. TAG (1-16:1, 2-16:1, 3-18:1) transport, ER membrane-lipid particle, no gene assigned.
- triglyceride (1-18:0, 2-16:1, 3-16:0) [endoplasmic reticulum membrane] ⇌ triglyceride (1-18:0, 2-16:1, 3-16:0) [lipid particle]. TAG (1-18:0, 2-16:1, 3-16:0) transport, ER membrane-lipid particle, no gene assigned.
- triglyceride (1-18:0, 2-16:1, 3-16:1) [endoplasmic reticulum membrane] ⇌ triglyceride (1-18:0, 2-16:1, 3-16:1) [lipid particle]. TAG (1-18:0, 2-16:1, 3-16:1) transport, ER membrane-lipid particle, no gene assigned.
- triglyceride (1-18:0, 2-16:1, 3-18:0) [endoplasmic reticulum membrane] ⇌ triglyceride (1-18:0, 2-16:1, 3-18:0) [lipid particle]. TAG (1-18:0, 2-16:1, 3-18:0) transport, ER membrane-lipid particle, no gene assigned.
- triglyceride (1-18:0, 2-16:1, 3-18:1) [endoplasmic reticulum membrane] ⇌ triglyceride (1-18:0, 2-16:1, 3-18:1) [lipid particle]. TAG (1-18:0, 2-16:1, 3-18:1) transport, ER membrane-lipid particle, no gene assigned.
- triglyceride (1-18:1, 2-16:1, 3-16:0) [endoplasmic reticulum membrane] ⇌ triglyceride (1-18:1, 2-16:1, 3-16:0) [lipid particle]. TAG (1-18:1, 2-16:1, 3-16:0) transport, ER membrane-lipid particle, no gene assigned.
- triglyceride (1-18:1, 2-16:1, 3-16:1) [endoplasmic reticulum membrane] ⇌ triglyceride (1-18:1, 2-16:1, 3-16:1) [lipid particle]. TAG (1-18:1, 2-16:1, 3-16:1) transport, ER membrane-lipid particle, no gene assigned.
- triglyceride (1-18:1, 2-16:1, 3-18:0) [endoplasmic reticulum membrane] ⇌ triglyceride (1-18:1, 2-16:1, 3-18:0) [lipid particle]. TAG (1-18:1, 2-16:1, 3-18:0) transport, ER membrane-lipid particle, no gene assigned.
- triglyceride (1-18:1, 2-16:1, 3-18:1) [endoplasmic reticulum membrane] ⇌ triglyceride (1-18:1, 2-16:1, 3-18:1) [lipid particle]. TAG (1-18:1, 2-16:1, 3-18:1) transport, ER membrane-lipid particle, no gene assigned.
- triglyceride (1-16:0, 2-18:1, 3-16:0) [endoplasmic reticulum membrane] ⇌ triglyceride (1-16:0, 2-18:1, 3-16:0) [lipid particle]. TAG (1-16:0, 2-18:1, 3-16:0) transport, ER membrane-lipid particle, no gene assigned.
- triglyceride (1-16:0, 2-18:1, 3-16:1) [endoplasmic reticulum membrane] ⇌ triglyceride (1-16:0, 2-18:1, 3-16:1) [lipid particle]. TAG (1-16:0, 2-18:1, 3-16:1) transport, ER membrane-lipid particle, no gene assigned.
- triglyceride (1-16:0, 2-18:1, 3-18:0) [endoplasmic reticulum membrane] ⇌ triglyceride (1-16:0, 2-18:1, 3-18:0) [lipid particle]. TAG (1-16:0, 2-18:1, 3-18:0) transport, ER membrane-lipid particle, no gene assigned.
- triglyceride (1-16:0, 2-18:1, 3-18:1) [endoplasmic reticulum membrane] ⇌ triglyceride (1-16:0, 2-18:1, 3-18:1) [lipid particle]. TAG (1-16:0, 2-18:1, 3-18:1) transport, ER membrane-lipid particle, no gene assigned.
- triglyceride (1-16:1, 2-18:1, 3-16:0) [endoplasmic reticulum membrane] ⇌ triglyceride (1-16:1, 2-18:1, 3-16:0) [lipid particle]. TAG (1-16:1, 2-18:1, 3-16:0) transport, ER membrane-lipid particle, no gene assigned.
- triglyceride (1-16:1, 2-18:1, 3-16:1) [endoplasmic reticulum membrane] ⇌ triglyceride (1-16:1, 2-18:1, 3-16:1) [lipid particle]. TAG (1-16:1, 2-18:1, 3-16:1) transport, ER membrane-lipid particle, no gene assigned.
- triglyceride (1-16:1, 2-18:1, 3-18:0) [endoplasmic reticulum membrane] ⇌ triglyceride (1-16:1, 2-18:1, 3-18:0) [lipid particle]. TAG (1-16:1, 2-18:1, 3-18:0) transport, ER membrane-lipid particle, no gene assigned.
- triglyceride (1-16:1, 2-18:1, 3-18:1) [endoplasmic reticulum membrane] ⇌ triglyceride (1-16:1, 2-18:1, 3-18:1) [lipid particle]. TAG (1-16:1, 2-18:1, 3-18:1) transport, ER membrane-lipid particle, no gene assigned.
- triglyceride (1-18:0, 2-18:1, 3-16:0) [endoplasmic reticulum membrane] ⇌ triglyceride (1-18:0, 2-18:1, 3-16:0) [lipid particle]. TAG (1-18:0, 2-18:1, 3-16:0) transport, ER membrane-lipid particle, no gene assigned.
- triglyceride (1-18:0, 2-18:1, 3-16:1) [endoplasmic reticulum membrane] ⇌ triglyceride (1-18:0, 2-18:1, 3-16:1) [lipid particle]. TAG (1-18:0, 2-18:1, 3-16:1) transport, ER membrane-lipid particle, no gene assigned.
- triglyceride (1-18:0, 2-18:1, 3-18:0) [endoplasmic reticulum membrane] ⇌ triglyceride (1-18:0, 2-18:1, 3-18:0) [lipid particle]. TAG (1-18:0, 2-18:1, 3-18:0) transport, ER membrane-lipid particle, no gene assigned.
- triglyceride (1-18:0, 2-18:1, 3-18:1) [endoplasmic reticulum membrane] ⇌ triglyceride (1-18:0, 2-18:1, 3-18:1) [lipid particle]. TAG (1-18:0, 2-18:1, 3-18:1) transport, ER membrane-lipid particle, no gene assigned.
- triglyceride (1-18:1, 2-18:1, 3-16:0) [endoplasmic reticulum membrane] ⇌ triglyceride (1-18:1, 2-18:1, 3-16:0) [lipid particle]. TAG (1-18:1, 2-18:1, 3-16:0) transport, ER membrane-lipid particle, no gene assigned.
- triglyceride (1-18:1, 2-18:1, 3-16:1) [endoplasmic reticulum membrane] ⇌ triglyceride (1-18:1, 2-18:1, 3-16:1) [lipid particle]. TAG (1-18:1, 2-18:1, 3-16:1) transport, ER membrane-lipid particle, no gene assigned.
- triglyceride (1-18:1, 2-18:1, 3-18:0) [endoplasmic reticulum membrane] ⇌ triglyceride (1-18:1, 2-18:1, 3-18:0) [lipid particle]. TAG (1-18:1, 2-18:1, 3-18:0) transport, ER membrane-lipid particle, no gene assigned.
- triglyceride (1-18:1, 2-18:1, 3-18:1) [endoplasmic reticulum membrane] ⇌ triglyceride (1-18:1, 2-18:1, 3-18:1) [lipid particle]. TAG (1-18:1, 2-18:1, 3-18:1) transport, ER membrane-lipid particle, no gene assigned.
- ergosteryl palmitoleate [endoplasmic reticulum membrane] ⇌ ergosteryl palmitoleate [lipid particle]. ergosteryl palmitoleate transport, ER membrane-lipid particle, no gene assigned.
- ergosteryl oleate [endoplasmic reticulum membrane] ⇌ ergosteryl oleate [lipid particle]. ergosteryl oleate transport, ER membrane-lipid particle, no gene assigned.
- episteryl palmitoleate [endoplasmic reticulum membrane] ⇌ episteryl palmitoleate [lipid particle]. episteryl palmitoleate transport, ER membrane-lipid particle, no gene assigned.
- H2O + episteryl palmitoleate → H+ + palmitoleate + episterol in the lipid particle. episteryl ester hydrolase (16:1), lipid particle (EC 3.1.1.13), encoded by YEH1 [YLL012W].
- episteryl oleate [endoplasmic reticulum membrane] ⇌ episteryl oleate [lipid particle]. episteryl oleate transport, ER membrane-lipid particle, no gene assigned.
- H2O + episteryl oleate → H+ + oleate + episterol in the lipid particle. episteryl ester hydrolase (18:1), lipid particle (EC 3.1.1.13), encoded by YEH1 [YLL012W].
- fecosteryl palmitoleate [endoplasmic reticulum membrane] ⇌ fecosteryl palmitoleate [lipid particle]. fecosteryl palmitoleate transport, ER membrane-lipid particle, no gene assigned.
- H2O + fecosteryl palmitoleate → fecosterol + H+ + palmitoleate in the lipid particle. fecosteryl ester hydrolase (16:1), lipid particle (EC 3.1.1.13), encoded by YEH1 [YLL012W].
- fecosteryl oleate [endoplasmic reticulum membrane] ⇌ fecosteryl oleate [lipid particle]. fecosteryl oleate transport, ER membrane-lipid particle, no gene assigned.
- H2O + fecosteryl oleate → fecosterol + H+ + oleate in the lipid particle. fecosteryl ester hydrolase (18:1), lipid particle (EC 3.1.1.13), encoded by YEH1 [YLL012W].
- lanosteryl palmitoleate [endoplasmic reticulum membrane] ⇌ lanosteryl palmitoleate [lipid particle]. lanosteryl palmitoleate transport, ER membrane-lipid particle, no gene assigned.
- H2O + lanosteryl palmitoleate → H+ + palmitoleate + lanosterol in the lipid particle. lanosteryl ester hydrolase (16:1), lipid particle (EC 3.1.1.13), encoded by YEH1 [YLL012W].
- lanosteryl oleate [endoplasmic reticulum membrane] ⇌ lanosteryl oleate [lipid particle]. lanosteryl oleate transport, ER membrane-lipid particle, no gene assigned.
- H2O + lanosteryl oleate → H+ + oleate + lanosterol in the lipid particle. lanosteryl ester hydrolase (18:1), lipid particle (EC 3.1.1.13), encoded by YEH1 [YLL012W]. MetaNetX MNXR119160.
- zymosteryl palmitoleate [endoplasmic reticulum membrane] ⇌ zymosteryl palmitoleate [lipid particle]. zymosteryl palmitoleate transport, ER membrane-lipid particle, no gene assigned.
- H2O + zymosteryl palmitoleate → H+ + zymosterol + palmitoleate in the lipid particle. zymosteryl ester hydrolase (16:1), lipid particle (EC 3.1.1.13), encoded by YEH1 [YLL012W].
- zymosteryl oleate [endoplasmic reticulum membrane] ⇌ zymosteryl oleate [lipid particle]. zymosteryl oleate transport, ER membrane-lipid particle, no gene assigned.
- H2O + zymosteryl oleate → H+ + zymosterol + oleate in the lipid particle. zymosteryl ester hydrolase (18:1), lipid particle (EC 3.1.1.13), encoded by YEH1 [YLL012W].
- phosphatidylcholine (1-16:0, 2-16:1) [endoplasmic reticulum membrane] ⇌ phosphatidylcholine (1-16:0, 2-16:1) [lipid particle]. phosphatidylcholine (1-16:0, 2-16:1) transport, ER membrane-lipid particle, no gene assigned.
- phosphatidylcholine (1-16:1, 2-16:1) [endoplasmic reticulum membrane] ⇌ phosphatidylcholine (1-16:1, 2-16:1) [lipid particle]. phosphatidylcholine (1-16:1, 2-16:1) transport, ER membrane-lipid particle, no gene assigned.
- phosphatidylcholine (1-18:0, 2-16:1) [endoplasmic reticulum membrane] ⇌ phosphatidylcholine (1-18:0, 2-16:1) [lipid particle]. phosphatidylcholine (1-18:0, 2-16:1) transport, ER membrane-lipid particle, no gene assigned.
- phosphatidylcholine (1-18:1, 2-16:1) [endoplasmic reticulum membrane] ⇌ phosphatidylcholine (1-18:1, 2-16:1) [lipid particle]. phosphatidylcholine (1-18:1, 2-16:1) transport, ER membrane-lipid particle, no gene assigned.
- phosphatidylcholine (1-16:0, 2-18:1) [endoplasmic reticulum membrane] ⇌ phosphatidylcholine (1-16:0, 2-18:1) [lipid particle]. phosphatidylcholine (1-16:0, 2-18:1) transport, ER membrane-lipid particle, no gene assigned.
- phosphatidylcholine (1-16:1, 2-18:1) [endoplasmic reticulum membrane] ⇌ phosphatidylcholine (1-16:1, 2-18:1) [lipid particle]. phosphatidylcholine (1-16:1, 2-18:1) transport, ER membrane-lipid particle, no gene assigned.
- phosphatidylcholine (1-18:0, 2-18:1) [endoplasmic reticulum membrane] ⇌ phosphatidylcholine (1-18:0, 2-18:1) [lipid particle]. phosphatidylcholine (1-18:0, 2-18:1) transport, ER membrane-lipid particle, no gene assigned.
- phosphatidylcholine (1-18:1, 2-18:1) [endoplasmic reticulum membrane] ⇌ phosphatidylcholine (1-18:1, 2-18:1) [lipid particle]. phosphatidylcholine (1-18:1, 2-18:1) transport, ER membrane-lipid particle, no gene assigned.
- 1-acylglycerophosphocholine (16:0) [endoplasmic reticulum membrane] ⇌ 1-acylglycerophosphocholine (16:0) [lipid particle]. 1-acylglycerophosphocholine (16:0) transport, ER membrane-lipid particle, no gene assigned.
- 1-acylglycerophosphocholine (16:1) [endoplasmic reticulum membrane] ⇌ 1-acylglycerophosphocholine (16:1) [lipid particle]. 1-acylglycerophosphocholine (16:1) transport, ER membrane-lipid particle, no gene assigned.
- 1-acylglycerophosphocholine (18:0) [endoplasmic reticulum membrane] ⇌ 1-acylglycerophosphocholine (18:0) [lipid particle]. 1-acylglycerophosphocholine (18:0) transport, ER membrane-lipid particle, no gene assigned.
- 1-acylglycerophosphocholine (18:1) [endoplasmic reticulum membrane] ⇌ 1-acylglycerophosphocholine (18:1) [lipid particle]. 1-acylglycerophosphocholine (18:1) transport, ER membrane-lipid particle, no gene assigned.
- 1-acylglycerophosphoethanolamine (16:0) [endoplasmic reticulum membrane] ⇌ 1-acylglycerophosphoethanolamine (16:0) [lipid particle]. 1-acylglycerophosphoethanolamine (16:0) transport, ER membrane-lipid particle, no gene assigned.
- 1-acylglycerophosphoethanolamine (16:1) [endoplasmic reticulum membrane] ⇌ 1-acylglycerophosphoethanolamine (16:1) [lipid particle]. 1-acylglycerophosphoethanolamine (16:1) transport, ER membrane-lipid particle, no gene assigned.
- 1-acylglycerophosphoethanolamine (18:0) [endoplasmic reticulum membrane] ⇌ 1-acylglycerophosphoethanolamine (18:0) [lipid particle]. 1-acylglycerophosphoethanolamine (18:0) transport, ER membrane-lipid particle, no gene assigned.